S-adenosyl-L-methionine biosynthesis in Brucella melitensis bv. 1 str. 16M

Class: Amino-acid biosynthesis. Proteins placed by automatic annotation (unreviewed entries).

Other members. Genes: BMEI1970 (Q8YEA8)
